Riboflavin biosynthesis in Rhodothermus marinus DSM 4252

Class: Cofactor biosynthesis. Proteins placed by automatic annotation (unreviewed entries).

Sub-pathway: 2-hydroxy-3-oxobutyl phosphate from D-ribulose 5-phosphate
Step 1 of 1: 3,4-dihydroxy-2-butanone-4-phosphate synthase (EC 4.1.99.12); GTP cyclohydrolase II (EC 3.5.4.25). Genes: ribBA (Rmar_2056, D0MD25)
  D-ribulose 5-phosphate = (2S)-2-hydroxy-3-oxobutyl phosphate + formate + H(+) [RHEA:18457]
  GTP + 4 H2O = 2,5-diamino-6-hydroxy-4-(5-phosphoribosylamino)-pyrimidine + formate + 2 phosphate + 3 H(+) [RHEA:23704]

Sub-pathway: 5-amino-6-(D-ribitylamino)uracil from GTP
Step 2 of 4: diaminohydroxyphosphoribosylaminopyrimidine deaminase (EC 3.5.4.26); 5-amino-6-(5-phosphoribosylamino)uracil reductase (EC 1.1.1.193). Genes: Rmar_2065 (D0MD34)
  2,5-diamino-6-hydroxy-4-(5-phosphoribosylamino)-pyrimidine + H2O + H(+) = 5-amino-6-(5-phospho-D-ribosylamino)uracil + NH4(+) [RHEA:21868]
  5-amino-6-(5-phospho-D-ribitylamino)uracil + NADP(+) = 5-amino-6-(5-phospho-D-ribosylamino)uracil + NADPH + H(+) [RHEA:17845]

Sub-pathway: riboflavin from 2-hydroxy-3-oxobutyl phosphate and 5-amino-6-(D-ribitylamino)uracil
Step 1 of 2: 6,7-dimethyl-8-ribityllumazine synthase (EC 2.5.1.78). Genes: ribH (Rmar_1930, D0MKA1)
  (2S)-2-hydroxy-3-oxobutyl phosphate + 5-amino-6-(D-ribitylamino)uracil = 6,7-dimethyl-8-(1-D-ribityl)lumazine + phosphate + 2 H2O + H(+) [RHEA:26152]
